Sphingolipid metabolism - Paenibacillus protaetiae
KEGG pathway pprt00600
Organism: Paenibacillus protaetiae (Prokaryotes > Bacteria > Bacilli > Paenibacillus)
Projected from a reference pathway through KEGG orthologs, so not all of it need apply to this organism.
Class: Metabolism > Lipid metabolism

Reactions:
Digalactosylceramide => Galactosylceramide. Digalactosylceramide + H2O <=> Galactosylceramide + D-Galactose (R04019, EC 3.2.1.22). Catalysed by alpha-galactosidase: ET464_11060.
Glucosylceramide => N-Acylsphingosine. Glucosylceramide + H2O <=> D-Glucose + N-Acylsphingosine (R01498, EC 3.2.1.45). Catalysed by glucosylceramidase: ET464_11745.
Gangliotriaosylceramide-II3 sulfate => Lactosylceramide sulfate. Gangliotriaosylceramide-II3 sulfate + H2O <=> Lactosylceramide sulfate + N-Acetyl-D-galactosamine (R12963, EC 3.2.1.52). Catalysed by hexosaminidase: ET464_04760.
Globoside => alpha-D-Galactosyl-(1->4)-beta-D-galactosyl-(1->4)-beta-D-glucosyl-(1<->1)-ceramide. alpha-D-Galactosyl-(1->4)-beta-D-galactosyl-(1->4)-beta-D-glucosyl-(1<->1)-ceramide + N-Acetyl-D-galactosamine <=> Globoside + H2O (R04184, EC 3.2.1.52). Catalysed by hexosaminidase: ET464_04760.
alpha-D-Galactosyl-(1->4)-beta-D-galactosyl-(1->4)-beta-D-glucosyl-(1<->1)-ceramide => Lactosylceramide. alpha-D-Galactosyl-(1->4)-beta-D-galactosyl-(1->4)-beta-D-glucosyl-(1<->1)-ceramide + H2O <=> D-Galactose + Lactosylceramide (R03618, EC 3.2.1.22). Catalysed by alpha-galactosidase: ET464_11060.
N-Acetyl-D-galactosaminyl-(N-acetylneuraminyl)-D-galactosyl-D-glucosylceramide => GM3. N-Acetyl-D-galactosaminyl-(N-acetylneuraminyl)-D-galactosyl-D-glucosylceramide + H2O <=> GM3 + N-Acetyl-D-galactosamine (R04586, EC 3.2.1.52). Catalysed by hexosaminidase: ET464_04760.
GA2 => Lactosylceramide. GA2 + H2O <=> Lactosylceramide + N-Acetyl-D-galactosamine (R03492, EC 3.2.1.52). Catalysed by hexosaminidase: ET464_04760.
D-Glucosylsphingosine => Sphingosine. D-Glucosylsphingosine + H2O <=> D-Glucose + Sphingosine (R13178, EC 3.2.1.45). Catalysed by glucosylceramidase: ET464_11745.

Compounds on the reference map, across all species:
L-Serine; Palmitoyl-CoA; N-Acylsphingosine; Sphingosine; Ethanolamine phosphate; Sphingomyelin; Sphinganine; Sphinganine 1-phosphate; Glucosylceramide; Lactosylceramide; Psychosine; Galactosylceramide; 3-Dehydrosphinganine; Ceramide 1-phosphate; D-Glucosylsphingosine; Globoside; Lactosylceramide sulfate; Sphingosyl-phosphocholine; GM3; alpha-D-Galactosyl-(1->4)-beta-D-galactosyl-(1->4)-beta-D-glucosyl-(1<->1)-ceramide; N-Acetyl-D-galactosaminyl-(N-acetylneuraminyl)-D-galactosyl-D-glucosylceramide; D-Galactosyl-N-acetyl-D-galactosaminyl-(N-acetylneuraminyl)-D-galactosyl-D-glucosylceramide; Ceramide 2-aminoethylphosphonate; Ceramide phosphoethanolamine; Sphingosine 1-phosphate; Sulfatide; Digalactosylceramide; Digalactosylceramide sulfate; GM4; GA2; GA1; Dihydroceramide; Phytosphingosine; Phytoceramide; Gangliotriaosylceramide-II3 sulfate

Related pathways:
Glycine, serine and threonine metabolism
